phaeogem Hapterophycus canaliculatus MALE: phosphatidate metabolism, as a signaling molecule
Organism: Hapterophycus canaliculatus
4 reactions and 30 genes.

- a 1-phosphatidyl-1D-myo-inositol 4,5-bisphosphate + H2O -> a 1,2-diacyl-sn-glycerol + D-myo-inositol (1,4,5)-trisphosphate + H+ in the cytosol. 1-phosphatidyl-1D-myo-inositol-4,5-bisphosphate inositoltrisphosphohydrolase, encoded by (H_canaliculatus_M_contigs16614_1_1) or (H_canaliculatus_M_contigs30092_1_1) or (H_canaliculatus_M_contigs925_1_1 and H_canaliculatus_M_contigs7472_1_1) or (H_canaliculatus_M_contigs925_1_1) or (H_canaliculatus_M_contigs684_1_1) or (H_canaliculatus_M_contigs7472_1_1) or (H_canaliculatus_M_contigs30092_1_1 and H_canaliculatus_M_contigs27590_1_1 and H_canaliculatus_M_contigs55306_1_1) or (H_canaliculatus_M_contigs75584_1_1).
- ATP + a 1,2-diacyl-sn-glycerol -> H+ + a phosphatidate + ADP in the cytosol. 1,2-diacylglycerol kinase (ambiguous), encoded by (H_canaliculatus_M_contigs28695_1_1) or (H_canaliculatus_M_contigs18422_1_1) or (H_canaliculatus_M_contigs20674_1_1) or (H_canaliculatus_M_contigs1027_1_1) or (H_canaliculatus_M_contigs6490_1_1) or (H_canaliculatus_M_contigs93_1_1) or (H_canaliculatus_M_contigs3581_1_1) or (H_canaliculatus_M_contigs8135_1_1) or (H_canaliculatus_M_contigs19399_1_1) or (H_canaliculatus_M_contigs13123_1_3) or (H_canaliculatus_M_contigs305_2_1 and H_canaliculatus_M_contigs305_1_1) or (H_canaliculatus_M_contigs6490_1_1 and H_canaliculatus_M_contigs13123_1_3) or (H_canaliculatus_M_contigs27444_1_1) or (H_canaliculatus_M_contigs12977_1_1) or (H_canaliculatus_M_contigs17200_1_1) or (H_canaliculatus_M_contigs6490_1_1 and H_canaliculatus_M_contigs20674_1_1 and H_canaliculatus_M_contigs13123_1_3) or (H_canaliculatus_M_contigs28695_1_1 and H_canaliculatus_M_contigs27444_1_1) or (H_canaliculatus_M_contigs1842_5_1) or (H_canaliculatus_M_contigs1842_4_1) or (H_canaliculatus_M_contigs12261_1_1).
- a phosphatidylcholine + H2O -> a phosphatidate + choline + H+ in the cytosol. N-acylphosphatidylethanolamine-specific phospholipase D, encoded by (H_canaliculatus_M_contigs34705_1_1) or (H_canaliculatus_M_contigs58321_1_1) or (H_canaliculatus_M_contigs54872_1_1).
- H2O + a 1,2-diacyl-sn-glycerol 3-diphosphate -> a phosphatidate + phosphate + H+ in the cytosol. 1,2-diacyl-sn-glycerol 3-phosphate phosphohydrolase, encoded by H_canaliculatus_M_contigs26064_1_1.

Genes: H_canaliculatus_M_contigs16614_1_1, H_canaliculatus_M_contigs30092_1_1, H_canaliculatus_M_contigs925_1_1, H_canaliculatus_M_contigs7472_1_1, H_canaliculatus_M_contigs684_1_1, H_canaliculatus_M_contigs27590_1_1, H_canaliculatus_M_contigs55306_1_1, H_canaliculatus_M_contigs75584_1_1, H_canaliculatus_M_contigs28695_1_1, H_canaliculatus_M_contigs18422_1_1, H_canaliculatus_M_contigs20674_1_1, H_canaliculatus_M_contigs1027_1_1, H_canaliculatus_M_contigs6490_1_1, H_canaliculatus_M_contigs93_1_1, H_canaliculatus_M_contigs3581_1_1, H_canaliculatus_M_contigs8135_1_1, H_canaliculatus_M_contigs19399_1_1, H_canaliculatus_M_contigs13123_1_3, H_canaliculatus_M_contigs305_2_1, H_canaliculatus_M_contigs305_1_1, H_canaliculatus_M_contigs27444_1_1, H_canaliculatus_M_contigs12977_1_1, H_canaliculatus_M_contigs17200_1_1, H_canaliculatus_M_contigs1842_5_1, H_canaliculatus_M_contigs1842_4_1, H_canaliculatus_M_contigs12261_1_1, H_canaliculatus_M_contigs34705_1_1, H_canaliculatus_M_contigs58321_1_1, H_canaliculatus_M_contigs54872_1_1, H_canaliculatus_M_contigs26064_1_1